Disease: non-syndromic X-linked intellectual disability 1
Species: Mus musculus
Database: Rat Genome Database disease ontology annotations
Description: A non-syndromic X-linked intellectual disability characterized by moderate to severe intellectual disability in males and varying levels of intellectual disability in females that has material basis in hemizygous or heterozygous mutation in the IQSEC2 gene on chromosome Xp11.22.
Identifier: DOID:0112038
Synonyms: INTELLECTUAL DISABILITY, X-LINKED 1; MRX; MRX1; MRX18; MRX78; XLID1
Parent terms: is a non-syndromic X-linked intellectual disability; is a X-linked dominant disease
Evidence codes: ISO sequence orthology

Genes annotated directly (2):
- Smc1a (structural maintenance of chromosomes 1A): ISO from ClinVar PMID:26059843
- Iqsec2 (IQ motif and Sec7 domain 2): ISO from OMIM; ISO from ClinVar PMID:16199547; ISO from CTD PMID:26793055
